(S)-3-hydroxy-3-methylglutaryl-CoA degradation in Caballeronia glathei

Class: Metabolic intermediate metabolism. Proteins placed by automatic annotation (unreviewed entries).

Sub-pathway: acetoacetate from (S)-3-hydroxy-3-methylglutaryl-CoA
Step 1 of 1: hydroxymethylglutaryl-CoA lyase (EC 4.1.3.4). Genes: BG61_27670 (A0A069PJK4)
  (3S)-3-hydroxy-3-methylglutaryl-CoA = acetoacetate + acetyl-CoA [RHEA:24404]
